Gluconeogenesis in Methyloceanibacter methanicus

Class: Carbohydrate biosynthesis. Proteins placed by automatic annotation (unreviewed entries).

Member: glucose-6-phosphate isomerase (EC 5.3.1.9). Genes: pgi (AUC68_10825, A0A1E3VYJ8)
  alpha-D-glucose 6-phosphate = beta-D-fructose 6-phosphate [RHEA:11816]
Member: triose-phosphate isomerase (EC 5.3.1.1). Genes: tpiA (AUC68_13365, A0A1E3W522)
  D-glyceraldehyde 3-phosphate = dihydroxyacetone phosphate [RHEA:18585]
